L-valine degradation in Phytopseudomonas argentinensis

Class: Amino-acid degradation. Proteins placed by automatic annotation (unreviewed entries).

Member: 3-hydroxyisobutyrate dehydrogenase (EC 1.1.1.31). Genes: SAMN05216602_1935 (A0A1I3JMD6)
  3-hydroxy-2-methylpropanoate + NAD(+) = 2-methyl-3-oxopropanoate + NADH + H(+) [RHEA:17681]
